TRNA-queuosine biosynthesis in Allobosea lathyri

Class: tRNA modification. Proteins placed by automatic annotation (unreviewed entries).

Member: preQ1 synthase (EC 1.7.1.13). Genes: queF (SAMN04488115_102539, A0A1H5W4N8)
  7-aminomethyl-7-carbaguanine + 2 NADP(+) = 7-cyano-7-carbaguanine + 2 NADPH + 3 H(+) [RHEA:13409]
Member: tRNA-guanosine(34) preQ1 transglycosylase (EC 2.4.2.29). Genes: tgt (SAMN04488115_102546, A0A1H5W484)
  7-aminomethyl-7-carbaguanine + guanosine(34) in tRNA = 7-aminomethyl-7-carbaguanosine(34) in tRNA + guanine [RHEA:24104]
Member: S-adenosylmethionine:tRNA ribosyltransferase-isomerase (EC 2.4.99.17). Genes: queA (SAMN04488115_102466, A0A1H5VWK5)
  7-aminomethyl-7-carbaguanosine(34) in tRNA + S-adenosyl-L-methionine = epoxyqueuosine(34) in tRNA + adenine + L-methionine + 2 H(+) [RHEA:32155]
